CTP biosynthesis via de novo pathway in Arboricoccus pini

Class: Pyrimidine metabolism. Proteins placed by automatic annotation (unreviewed entries).

Sub-pathway: UDP from UMP (UMPK route)
Step 1 of 1: UMP kinase (EC 2.7.4.22). Genes: pyrH (SAMN07250955_106113, A0A212R775)
  UMP + ATP = UDP + ADP [RHEA:24400]

Sub-pathway: CTP from UDP
Step 2 of 2: CTP synthase (glutamine hydrolyzing) (EC 6.3.4.2). Genes: pyrG (SAMN07250955_102127, A0A212QPE4)
  UTP + L-glutamine + ATP + H2O = CTP + L-glutamate + ADP + phosphate + 2 H(+) [RHEA:26426]
  UTP + NH4(+) + ATP = CTP + ADP + phosphate + 2 H(+) [RHEA:16597]
  L-glutamine + H2O = L-glutamate + NH4(+) [RHEA:15889]
